Methionine Metabolism in Galbibacter marinus ck I2 15
Subsystem of EMBL GEMs Galbibacter marinus ck I2 15, a genome-scale metabolic model of Galbibacter marinus ck I2 15. It holds 19 reactions and 16 genes.
The model file names no subsystems; reactions are grouped by the subsystem or pathway that their identifiers have in BiGG, VMH, KEGG or MetaCyc, so a group may be only a fragment of its pathway.

1. Homoserine O trans acetylase (HSERTA), EC 2.3.1.31
   Acetyl-CoA + L-Homoserine <=> Coenzyme A + O Acetyl L homoserine  (cytosol)
   Genes: WP_008990516.1

2. O acetylhomoserine  thiol  lyase (AHSERL2), EC 2.5.1.49
   Hydrogen sulfide + O Acetyl L homoserine => Acetate + H+ + L-Homocysteine  (cytosol)
   Genes: WP_008990516.1 or WP_008991648.1

3. Adenosylhomocysteinase (AHCi), EC 3.3.1.1
   S-Adenosyl-L-homocysteine + H2O <=> Adenosine + L-Homocysteine  (cytosol)
   Genes: WP_008991934.1

4. Cystathionine beta synthase (CYSTS), EC 4.2.1.22
   L-Homocysteine + L-Serine => L-Cystathionine + H2O  (cytosol)
   Genes: WP_008990741.1

5. Cystathionine g lyase (CYSTGL), EC 4.4.1.1
   L-Cystathionine + H2O => 2-Oxobutanoate + L-Cysteine + Ammonium  (cytosol)
   Genes: WP_008991012.1 or WP_008991648.1

6. Metb1 (METB1), EC 2.5.1.48
   L-Cysteine + O Acetyl L homoserine => Acetate + L-Cystathionine + H+  (cytosol)
   Genes: WP_008991648.1

7. O-succinylhomoserine lyase (L-cysteine) (SHSL1), EC 2.5.1.48
   L-Cysteine + O-Succinyl-L-homoserine => L-Cystathionine + H+ + Succinate  (cytosol)
   Genes: WP_008990516.1 or WP_008991012.1 or WP_008991648.1

8. Methionine synthase (METS), EC 2.1.1.13
   5-Methyltetrahydrofolate + L-Homocysteine => H+ + L-Methionine + 5,6,7,8-Tetrahydrofolate  (cytosol)
   Genes: WP_008990957.1 or WP_008992352.1

9. Methionine adenosyltransferase (METAT), EC 2.5.1.6
   ATP + H2O + L-Methionine => S-Adenosyl-L-methionine + Phosphate + Diphosphate  (cytosol)
   Genes: WP_008992850.1

10. Cytosine 5 methyltransferase (CYTOM), EC 2.1.1.37
   S-Adenosyl-L-methionine + Cytosine <=> S-Adenosyl-L-homocysteine + H+ + 5-Methylcytosine  (cytosol)

11. Methionine g lyase (METGL), EC 4.4.1.11
   H2O + L-Methionine => 2-Oxobutanoate + Ammonium + Methanethiol  (cytosol)
   Genes: WP_008992852.1

12. Methionine oxidation (spontaneous) (METOX1s)
   Hydrogen peroxide + L-Methionine => H2O + L-Methionine Sulfoxide  (cytosol)
   Genes: none (spontaneous)

13. L-methionine-S-oxide reductase (METSOXR1), EC 1.8.4.14
   L-Methionine Sulfoxide + Reduced thioredoxin => H2O + L-Methionine + Oxidized thioredoxin  (cytosol)
   Genes: WP_008990175.1 or (WP_008990288.1 and WP_008991296.1) or (WP_008990288.1 and WP_008992065.1) or (WP_008990288.1 and WP_008992643.1)

14. Methionine oxidation 2 (spontaneous) (METOX2s)
   Hydrogen peroxide + L-Methionine => H2O + L-methionine-R-sulfoxide  (cytosol)
   Genes: none (spontaneous)

15. L-methionine-R-sulfoxide reductase (METSOXR2), EC 1.8.4.14
   L-methionine-R-sulfoxide + Reduced thioredoxin => H2O + L-Methionine + Oxidized thioredoxin  (cytosol)
   Genes: WP_008990289.1 or (WP_008990174.1 and WP_008991296.1) or (WP_008990174.1 and WP_008992065.1) or (WP_008990174.1 and WP_008992643.1)

16. METS (METS_1), EC 2.1.1.13
   5-Methyltetrahydrofolate + L-Homocysteine => L-Methionine + 5,6,7,8-Tetrahydrofolate  (cytosol)
   Genes: WP_008990957.1 or WP_008992352.1

17. Homoserine O-succinyltransferase (HSST), EC 2.3.1.46
   L-Homoserine + Succinyl-CoA => Coenzyme A + O-Succinyl-L-homoserine  (cytosol)

18. O-succinylhomoserine lyase (H2S) (SHSL2r), EC 2.5.1.48
   Hydrogen sulfide + O-Succinyl-L-homoserine => H+ + L-Homocysteine + Succinate  (cytosol)
   Genes: WP_008990516.1 or WP_008991012.1 or WP_008991648.1

19. O succinylhomoserine lyase  elimination   reversible (SHSL4r), EC 4.2.99.9
   H2O + O-Succinyl-L-homoserine => 2-Oxobutanoate + H+ + Ammonium + Succinate  (cytosol)
   Genes: WP_008991012.1 or WP_008991648.1

Genes: WP_008991934.1, WP_008990516.1, WP_008991648.1, WP_008991012.1, WP_008990741.1, WP_008992850.1, WP_008992852.1, WP_008990957.1, WP_008992352.1, WP_008990175.1, WP_008990288.1, WP_008991296.1, WP_008992065.1, WP_008992643.1, WP_008990289.1, WP_008990174.1